# RNA processing > organelle machinery > RNA modification > C-to-U RNA editing > RNA editing factor (MORF)

Organism: Zea mays
Source: MapMan bin assignment (MapMan store resource 537)

Genes assigned to this bin (6):
LOC100192474 LOC100272746 LOC100282986 LOC100283838 LOC100284899 LOC100286015

Identifier: 16.6.2.2.1
Parent bin: RNA processing > organelle machinery > RNA modification > C-to-U RNA editing
